L-arginine biosynthesis in Elizabethkingia bruuniana

Class: Amino-acid biosynthesis. Proteins placed by automatic annotation (unreviewed entries).

Sub-pathway: N(2)-acetyl-L-ornithine from L-glutamate
Step 2 of 4: acetylglutamate kinase (EC 2.7.2.8). Genes: argB (I6H88_08620, A0A7T7V2C3)
  N-acetyl-L-glutamate + ATP = N-acetyl-L-glutamyl 5-phosphate + ADP [RHEA:14629]
Step 3 of 4: N-acetyl-gamma-glutamyl-phosphate reductase (EC 1.2.1.38). Genes: argC (I6H88_08605, A0A7T7ZZM2)
  N-acetyl-L-glutamate 5-semialdehyde + phosphate + NADP(+) = N-acetyl-L-glutamyl 5-phosphate + NADPH + H(+) [RHEA:21588]

Sub-pathway: carbamoyl phosphate from bicarbonate
Step 1 of 1: carbamoyl-phosphate synthase (glutamine-hydrolyzing) (EC 6.3.5.5). Genes: carA (I6H88_18620, A0A7T7UY95)
  hydrogencarbonate + L-glutamine + 2 ATP + H2O = carbamoyl phosphate + L-glutamate + 2 ADP + phosphate + 2 H(+) [RHEA:18633]
  L-glutamine + H2O = L-glutamate + NH4(+) [RHEA:15889]
Step 1 of 1: carbamoyl-phosphate synthase (glutamine-hydrolyzing) (EC 6.3.5.5); carbamoyl-phosphate synthase (ammonia) (EC 6.3.4.16). Genes: carB (I6H88_18610, A0A7T7UYD0)
  hydrogencarbonate + L-glutamine + 2 ATP + H2O = carbamoyl phosphate + L-glutamate + 2 ADP + phosphate + 2 H(+) [RHEA:18633]
  hydrogencarbonate + NH4(+) + 2 ATP = carbamoyl phosphate + 2 ADP + phosphate + 2 H(+) [RHEA:18029]

Sub-pathway: L-arginine from L-ornithine and carbamoyl phosphate
Step 3 of 3: argininosuccinate lyase (EC 4.3.2.1). Genes: argH (I6H88_08630, A0A7T7V2P0)
  2-(N(omega)-L-arginino)succinate = fumarate + L-arginine [RHEA:24020]

Not placed at a step:
Member: N-succinylornithine carbamoyltransferase (EC 2.1.3.11). Genes: argF' (I6H88_08615, A0A7T7V2C1)
  N(2)-succinyl-L-ornithine + carbamoyl phosphate = N(2)-succinyl-L-citrulline + phosphate + H(+) [RHEA:25884]
Other members. Genes: I6H88_08600 (A0A7T7ZZJ0)
